Cobalamine/B12 biosynthesis in Thermodesulfomicrobium WS

Genome GCF_027925145.1 (Thermodesulfobacteriota); 18 of 24 orthologous groups present.

- CysG, Uroporphyrinogen-III C-methyltransferase (COG0007; EC 2.1.1.107): QMF81_RS05385 (WP_281752760.1, 504 aa)
- CobF, Precorrin-2 methylase (COG2243; EC 2.1.1.130): QMF81_RS06045 (WP_281749832.1, 250 aa)
- CobJ, Precorrin-3B methylase (COG1010; EC 2.1.1.131): QMF81_RS06115 (WP_281749843.1, 263 aa)
- CobM, Precorrin-4 methylase (COG2875; EC 2.1.1.133;EC 2.1.1.271): QMF81_RS06120 (WP_281749844.1, 616 aa)
- CobL, Precorrin-6B methylase 1 (COG2241; EC 2.1.1.132): QMF81_RS06125 (WP_281749845.1, 396 aa)
- CobL, Precorrin-6B methylase 2 (COG2242; EC 2.1.1.132): QMF81_RS06125 (WP_281749845.1, 396 aa), QMF81_RS09730 (WP_281750613.1, 695 aa)
- CobH, Precorrin-8X methylmutase CbiC/CobH (COG2082; EC 5.4.99.61): QMF81_RS08795 (WP_281750431.1, 220 aa)
- CobB, Cobyrinic acid a,c-diamide synthase (COG1797; EC 6.3.5.9;EC6.3.5.11): QMF81_RS04845 (WP_281752561.1, 475 aa), QMF81_RS06040 (WP_281749831.1, 457 aa)
- BtuR, ATP:corrinoid adenosyltransferase (COG2109; EC 2.5.1.17): QMF81_RS08710 (WP_281752959.1, 168 aa)
- CobQ, Cobyric acid synthase (COG1492; EC 6.3.5.10): QMF81_RS09375 (WP_281750546.1, 851 aa)
- CbiB, Cobalamin biosynthesis protein CobD/CbiB (COG1270; EC 6.3.1.10): QMF81_RS04305 (WP_281752349.1, 303 aa)
- CobU, Adenosyl cobinamide kinase/adenosyl cobinamide phosphate guanylyltransferase (COG2087; EC 2.7.7.62;EC 2.7.1.156): QMF81_RS01755 (WP_281751451.1, 164 aa)
- CobS, Cobalamin synthase CobS (adenosylcobinamide-GDP ribazoletransferase) (COG0368; EC 2.7.8.26): QMF81_RS05845 (WP_281749794.1, 248 aa)
- CbiK, Cobalamin biosynthesis protein CbiK, Co2+ chelatase (COG4822; EC 4.99.1.3): QMF81_RS06065 (WP_281749836.1, 295 aa)
- SirB, Sirohydrochlorin ferrochelatase (COG2138; EC 4.99.1.3): QMF81_RS11005 (WP_281750849.1, 124 aa)
- CbiG, Cobalt-precorrin 5A hydrolase (COG2073; EC 3.7.1.12): QMF81_RS06120 (WP_281749844.1, 616 aa)
- CbiD, Cobalt-precorrin-5B methyltransferase (COG1903; EC 2.1.1.195): QMF81_RS06130 (WP_281749846.1, 351 aa)
- CobT, NaMN:DMB phosphoribosyltransferase (COG2038; EC 2.4.2.21): QMF81_RS04005 (WP_281752236.1, 358 aa)
Not found in this genome: CobK (COG2099), CobN (COG1429), CobT2 (COG4547), PduO (COG2096), CobY (COG2266), CbiZ (COG1865)
